XMP biosynthesis via de novo pathway in Pedobacter insulae

Class: Purine metabolism. Proteins placed by automatic annotation (unreviewed entries).

Sub-pathway: XMP from IMP
Step 1 of 1: IMP dehydrogenase (EC 1.1.1.205). Genes: guaB (SAMN04489864_102245, A0A1I2UMQ8)
  IMP + NAD(+) + H2O = XMP + NADH + H(+) [RHEA:11708]
